Lipid IV(A) biosynthesis in Alginatibacterium sediminis

Class: Glycolipid biosynthesis. Proteins placed by automatic annotation (unreviewed entries).

Sub-pathway: lipid IV(A) from (3R)-3-hydroxytetradecanoyl-[acyl-carrier-protein] and UDP-N-acetyl-alpha-D-glucosamine
Step 1 of 6: acyl-[acyl-carrier-protein]--UDP-N-acetylglucosamine O-acyltransferase (EC 2.3.1.129). Genes: lpxA (DBZ36_14010, A0A420E7W3)
  a (3R)-hydroxyacyl-[ACP] + UDP-N-acetyl-alpha-D-glucosamine = a UDP-3-O-[(3R)-3-hydroxyacyl]-N-acetyl-alpha-D-glucosamine + holo-[ACP] [RHEA:67812]
Step 2 of 6: UDP-3-O-acyl-N-acetylglucosamine deacetylase (EC 3.5.1.108). Genes: lpxC (DBZ36_16040, A0A420E8R9)
  a UDP-3-O-[(3R)-3-hydroxyacyl]-N-acetyl-alpha-D-glucosamine + H2O = a UDP-3-O-[(3R)-3-hydroxyacyl]-alpha-D-glucosamine + acetate [RHEA:67816]
Step 4 of 6: UDP-2,3-diacylglucosamine diphosphatase (EC 3.6.1.54). Genes: lpxH (DBZ36_11415, A0A420EAZ3)
  UDP-2-N,3-O-bis[(3R)-3-hydroxytetradecanoyl]-alpha-D-glucosamine + H2O = 2-N,3-O-bis[(3R)-3-hydroxytetradecanoyl]-alpha-D-glucosaminyl 1-phosphate + UMP + 2 H(+) [RHEA:25213]
Step 6 of 6: tetraacyldisaccharide 4'-kinase (EC 2.7.1.130). Genes: lpxK (DBZ36_11085, A0A420EAS8)
  a lipid A disaccharide + ATP = a lipid IVA + ADP + H(+) [RHEA:67840]
